Organism: Desulfosarcina ovata subsp. ovata. Proteins placed by automatic annotation (unreviewed entries).

Sub-pathway: L-cysteine from L-serine
Step 2 of 2: cysteine synthase (EC 2.5.1.47). Genes: cysS (DSCOOX_25370, A0A5K8A9W7)
  O-acetyl-L-serine + hydrogen sulfide = L-cysteine + acetate [RHEA:14829]

Pathway: L-cysteine biosynthesis (amino-acid biosynthesis) in Desulfosarcina ovata subsp. ovata.
